Pathway: Base excision repair - Acidiphilium cryptum
KEGG pathway acr03410
Organism: Acidiphilium cryptum (Prokaryotes > Bacteria > Alphaproteobacteria > Acidiphilium)
Derived from the reference map by orthology, which does not show that the pathway is active here.
Class: Genetic Information Processing > Replication and repair

## Genes
* Acry_2500: endonuclease III [K10773; EC 3.2.2.-, 4.2.99.18]
* Acry_1502: A/G-specific DNA-adenine glycosylase [K03575; EC 3.2.2.31]
* Acry_1723: DNA-(apurinic or apyrimidinic site) lyase / Formamidopyrimidine-DNA glycosylase [K10563; EC 3.2.2.23, 4.2.99.18]
* Acry_2635: DNA-3-methyladenine glycosylase II [K01247; EC 3.2.2.21]
* Acry_1367: DNA-O6-methylguanine--protein-cysteine S-methyltransferase [K13529; EC 3.2.2.21]
* Acry_0527: Uracil-DNA glycosylase superfamily [K21929; EC 3.2.2.27]
* Acry_1058: phage SPO1 DNA polymerase-related protein [K21929; EC 3.2.2.27]
* Acry_0414: exodeoxyribonuclease III Xth [K01142; EC 3.1.11.2]
* Acry_0946: exodeoxyribonuclease III Xth [K01142; EC 3.1.11.2]
* Acry_1504: DNA polymerase I [K02335; EC 2.7.7.7]
* Acry_1296: exonuclease RecJ [K07462; EC 3.1.-.-]
* Acry_0757: DNA ligase, NAD-dependent [K01972; EC 6.5.1.2]
